# Protein homeostasis > ubiquitin-proteasome system > 26S proteasome

Organism: Panicum hallii
Source: MapMan bin assignment (PLAZA 5.0)

Protein homeostasis > ubiquitin-proteasome system > 26S proteasome > 20S core particle (22):
- Pahal.1G009200
- Pahal.1G027100
- Pahal.1G063100
- Pahal.1G319600
- Pahal.2G324000
- Pahal.2G330700
- Pahal.2G347100
- Pahal.3G034700
- Pahal.4G071000
- Pahal.4G312700
- Pahal.4G322300
- Pahal.4G333400
- Pahal.5G058600
- Pahal.5G118200
- Pahal.5G504800
- Pahal.6G275200
- Pahal.6G295900
- Pahal.8G232700
- Pahal.9G062500
- Pahal.9G127800
- Pahal.9G445200
- Pahal.9G582600

Protein homeostasis > ubiquitin-proteasome system > 26S proteasome > 19S regulatory particle (35):
- Pahal.1G206300
- Pahal.4G087800
- Pahal.3G152400
- Pahal.3G277700
- Pahal.9G535100
- Pahal.7G275400
- Pahal.1G080700
- Pahal.1G423800
- Pahal.2G498400
- Pahal.7G163700
- Pahal.2G350200
- Pahal.7G325500
- Pahal.1G076700
- Pahal.4G093500
- Pahal.9G498400
- Pahal.7G287600
- Pahal.5G419400
- Pahal.4G228900
- Pahal.6G069200
- Pahal.4G309500
- Pahal.1G294100
- Pahal.7G284800
- Pahal.9G367600
- Pahal.7G195700
- Pahal.9G156800
- Pahal.9G009200
- Pahal.6G296700
- Pahal.1G435600
- Pahal.6G072500
- Pahal.9G341500
- Pahal.3G491500
- Pahal.4G296200
- Pahal.1G034000
- Pahal.2G247600
- Pahal.9G342200

Protein homeostasis > ubiquitin-proteasome system > 26S proteasome > regulation (1):
Pahal.2G402700

Identifier: 19.2.5
Parent bin: Protein homeostasis > ubiquitin-proteasome system
Child terms with annotated genes: Protein homeostasis > ubiquitin-proteasome system > 26S proteasome > 20S core particle (22); Protein homeostasis > ubiquitin-proteasome system > 26S proteasome > 19S regulatory particle (35); Protein homeostasis > ubiquitin-proteasome system > 26S proteasome > regulation (1)
